Organism: Rhodopseudomonas palustris HaA2. Proteins placed by automatic annotation (unreviewed entries).

Sub-pathway: iminoaspartate from L-aspartate (dehydrogenase route)
Step 1 of 1: aspartate dehydrogenase (EC 1.4.1.21). Genes: nadX (RPB_3108, Q2IVF4), nadX (RPB_0147, Q2J3V1)
  L-aspartate + NAD(+) + H2O = oxaloacetate + NH4(+) + NADH + H(+) [RHEA:11788]
  L-aspartate + NADP(+) + H2O = oxaloacetate + NH4(+) + NADPH + H(+) [RHEA:11784]

Sub-pathway: iminoaspartate from L-aspartate (oxidase route)
Step 1 of 1: L-aspartate oxidase (EC 1.4.3.16). Genes: RPB_1106 (Q2J144)
  L-aspartate + O2 = iminosuccinate + H2O2 [RHEA:25876]

Sub-pathway: nicotinate D-ribonucleotide from nicotinate
Step 1 of 1: nicotinate phosphoribosyltransferase (EC 6.3.4.21). Genes: pncB (RPB_2592, Q2IWW5)
  5-phospho-alpha-D-ribose 1-diphosphate + nicotinate + ATP + H2O = nicotinate beta-D-ribonucleotide + ADP + phosphate + diphosphate [RHEA:36163]

Sub-pathway: quinolinate from iminoaspartate
Step 1 of 1: quinolinate synthase (EC 2.5.1.72). Genes: nadA (RPB_1107, Q2J143)
  iminosuccinate + dihydroxyacetone phosphate = quinolinate + phosphate + 2 H2O + H(+) [RHEA:25888]

Sub-pathway: nicotinate D-ribonucleotide from quinolinate
Step 1 of 1: nicotinate-nucleotide diphosphorylase (carboxylating) (EC 2.4.2.19). Genes: RPB_1105 (Q2J145)
  nicotinate beta-D-ribonucleotide + CO2 + diphosphate = quinolinate + 5-phospho-alpha-D-ribose 1-diphosphate + 2 H(+) [RHEA:12733]

Sub-pathway: deamido-NAD(+) from nicotinate D-ribonucleotide
Step 1 of 1: nicotinate-nucleotide adenylyltransferase (EC 2.7.7.18). Genes: nadD (RPB_0254, Q2J3J5)
  nicotinate beta-D-ribonucleotide + ATP + H(+) = deamido-NAD(+) + diphosphate [RHEA:22860]

Sub-pathway: NAD(+) from deamido-NAD(+) (L-Gln route)
Step 1 of 1: NAD(+) synthase (glutamine-hydrolyzing) (EC 6.3.5.1). Genes: nadE (RPB_3381, Q2IUN3)
  deamido-NAD(+) + L-glutamine + ATP + H2O = L-glutamate + AMP + diphosphate + NAD(+) + H(+) [RHEA:24384]

Pathway: NAD(+) biosynthesis (cofactor biosynthesis) in Rhodopseudomonas palustris HaA2.
